Photosynthesis > calvin cycle > ribulose-1,5-bisphosphat carboxylase/oxygenase (RuBisCo) activity > RuBisCo regulation > lysine N-methyltransferase (RbcMT)
Olea europaea, MapMan bin assignment (PLAZA 5.0)

Identifier: 1.2.1.3.1
Parent bin: Photosynthesis > calvin cycle > ribulose-1,5-bisphosphat carboxylase/oxygenase (RuBisCo) activity > RuBisCo regulation

Genes assigned to this bin (1):
- Oeu021071.2
